Glycine biosynthesis in Prauserella flavalba

Class: Amino-acid biosynthesis. Proteins placed by automatic annotation (unreviewed entries).

Sub-pathway: glycine from L-serine
Step 1 of 1: glycine hydroxymethyltransferase (EC 2.1.2.1). Genes: glyA (BA062_30865, A0A318LFA0), glyA (BA062_36760, A0A318LGK1)
  (6R)-5,10-methylene-5,6,7,8-tetrahydrofolate + glycine + H2O = (6S)-5,6,7,8-tetrahydrofolate + L-serine [RHEA:15481]
